MapMan bin: Phytohormone action > cytokinin > biosynthesis
Species: Gossypium hirsutum
Database: MapMan bin assignment (PLAZA 5.0)
Identifier: 11.4.1
Parent bin: Phytohormone action > cytokinin
Child terms with annotated genes: Phytohormone action > cytokinin > biosynthesis > adenylate isopentenyltransferase (12); Phytohormone action > cytokinin > biosynthesis > cytokinin phosphoribohydrolase (34)

Phytohormone action > cytokinin > biosynthesis > adenylate isopentenyltransferase (12):
- Gohir.A04G098300
- Gohir.A05G321400
- Gohir.A08G069400
- Gohir.A08G222900
- Gohir.A10G114600
- Gohir.A11G121500
- Gohir.D04G137900
- Gohir.D05G323600
- Gohir.D08G077700
- Gohir.D08G243200
- Gohir.D10G153100
- Gohir.D11G126700

Phytohormone action > cytokinin > biosynthesis > cytokinin phosphoribohydrolase (34):
Gohir.D01G098300, Gohir.A04G060900, Gohir.D01G093800, Gohir.A05G180600, Gohir.A03G032300, Gohir.D05G183600, Gohir.A05G040900, Gohir.A01G172700, Gohir.D01G192200, Gohir.D05G190200, Gohir.A01G202300, Gohir.A05G187300, Gohir.D06G085600, Gohir.A06G086100, Gohir.A04G073800, Gohir.A03G171850, Gohir.D01G203600, Gohir.A01G111600, Gohir.A09G135500, Gohir.A07G154601, Gohir.A01G215100, Gohir.A01G001800, Gohir.D05G104200, Gohir.D04G095000, Gohir.D05G042600,
Gohir.D09G132100, Gohir.A01G140536, Gohir.D12G057450, Gohir.A01G107400, Gohir.D01G163800, Gohir.D01G001400, Gohir.A05G104400, Gohir.D03G136100, Gohir.D04G112900
